A KEGG organism pathway
Organism: Vagococcus lutrae (Prokaryotes > Bacteria > Bacilli > Vagococcus)
Projected from a reference pathway through KEGG orthologs, so not all of it need apply to this organism.
Only part of this genome's gene assignments is listed here.

Reactions:
* UDP-N-acetyl-3-(1-carboxyvinyl)-D-glucosamine => UDP-N-acetylmuramate. UDP-N-acetylmuramate + NAD+ <=> UDP-N-acetyl-3-(1-carboxyvinyl)-D-glucosamine + NADH + H+ (R03191, EC 1.3.1.98). Catalysed by UDP-N-acetylmuramate dehydrogenase: murB (M2919_06280).
* UDP-N-acetylmuramate => UDP-N-acetylmuramoyl-L-alanine. ATP + UDP-N-acetylmuramate + L-Alanine <=> ADP + Orthophosphate + UDP-N-acetylmuramoyl-L-alanine (R03193, EC 6.3.2.8). Catalysed by UDP-N-acetylmuramate--alanine ligase: murC (M2919_00575).
* UDP-N-acetylmuramoyl-L-alanine => UDP-N-acetylmuramoyl-L-alanyl-D-glutamate. ATP + UDP-N-acetylmuramoyl-L-alanine + D-Glutamate <=> ADP + Orthophosphate + UDP-N-acetylmuramoyl-L-alanyl-D-glutamate (R02783, EC 6.3.2.9). Catalysed by UDP-N-acetylmuramoylalanine--D-glutamate ligase: murD (M2919_04000).
* UDP-N-acetylmuramoyl-L-alanyl-gamma-D-glutamyl-L-lysine + D-Alanyl-D-alanine => UDPMurNAc(oyl-L-Ala-D-gamma-Glu-L-Lys-D-Ala-D-Ala). ATP + UDP-N-acetylmuramoyl-L-alanyl-gamma-D-glutamyl-L-lysine + D-Alanyl-D-alanine <=> ADP + Orthophosphate + UDPMurNAc(oyl-L-Ala-D-gamma-Glu-L-Lys-D-Ala-D-Ala) (R04573, EC 6.3.2.10). Catalysed by UDP-N-acetylmuramoyl-tripeptide--D-alanyl-D-alanine ligase: M2919_03750.
* UDPMurNAc(oyl-L-Ala-D-gamma-Glu-L-Lys-D-Ala-D-Ala) + di-trans,poly-cis-Undecaprenyl phosphate => MurAc(oyl-L-Ala-D-gamma-Glu-L-Lys-D-Ala-D-Ala)-diphospho-undecaprenol. UDPMurNAc(oyl-L-Ala-D-gamma-Glu-L-Lys-D-Ala-D-Ala) + di-trans,poly-cis-Undecaprenyl phosphate <=> UMP + MurAc(oyl-L-Ala-D-gamma-Glu-L-Lys-D-Ala-D-Ala)-diphospho-undecaprenol (R05629, EC 2.7.8.13). Catalysed by phospho-N-acetylmuramoyl-pentapeptide-transferase: mraY (M2919_04005).
* MurAc(oyl-L-Ala-D-gamma-Glu-L-Lys-D-Ala-D-Ala)-diphospho-undecaprenol => Undecaprenyl-diphospho-N-acetylmuramoyl-(N-acetylglucosamine)-L-alanyl-gamma-D-glutamyl-L-lysyl-D-alanyl-D-alanine. MurAc(oyl-L-Ala-D-gamma-Glu-L-Lys-D-Ala-D-Ala)-diphospho-undecaprenol + UDP-N-acetyl-alpha-D-glucosamine <=> Undecaprenyl-diphospho-N-acetylmuramoyl-(N-acetylglucosamine)-L-alanyl-gamma-D-glutamyl-L-lysyl-D-alanyl-D-alanine + UDP (R05662, EC 2.4.1.227). Catalysed by UDP-N-acetylglucosamine--N-acetylmuramyl-(pentapeptide) pyrophosphoryl-undecaprenol N-acetylglucosamine transferase: murG (M2919_03995).
* UDP-N-acetylmuramoyl-L-alanyl-D-glutamate => UDP-N-acetylmuramoyl-L-alanyl-gamma-D-glutamyl-meso-2,6-diaminopimelate. ATP + UDP-N-acetylmuramoyl-L-alanyl-D-glutamate + meso-2,6-Diaminoheptanedioate <=> ADP + Orthophosphate + UDP-N-acetylmuramoyl-L-alanyl-gamma-D-glutamyl-meso-2,6-diaminopimelate (R02788, EC 6.3.2.13). Catalysed by UDP-N-acetylmuramoyl-L-alanyl-D-glutamate--2,6-diaminopimelate ligase: murE (M2919_01605).
* UDP-N-acetylmuramoyl-L-alanyl-gamma-D-glutamyl-meso-2,6-diaminopimelate + D-Alanyl-D-alanine => UDP-N-acetylmuramoyl-L-alanyl-D-glutamyl-6-carboxy-L-lysyl-D-alanyl-D-alanine. ATP + UDP-N-acetylmuramoyl-L-alanyl-gamma-D-glutamyl-meso-2,6-diaminopimelate + D-Alanyl-D-alanine <=> ADP + Orthophosphate + UDP-N-acetylmuramoyl-L-alanyl-D-glutamyl-6-carboxy-L-lysyl-D-alanyl-D-alanine (R04617, EC 6.3.2.10). Catalysed by UDP-N-acetylmuramoyl-tripeptide--D-alanyl-D-alanine ligase: M2919_03750.
* UDP-N-acetylmuramoyl-L-alanyl-D-glutamyl-6-carboxy-L-lysyl-D-alanyl-D-alanine + di-trans,poly-cis-Undecaprenyl phosphate => Undecaprenyl-diphospho-N-acetylmuramoyl-L-alanyl-D-glutamyl-meso-2,6-diaminopimeloyl-D-alanyl-D-alanine. UDP-N-acetylmuramoyl-L-alanyl-D-glutamyl-6-carboxy-L-lysyl-D-alanyl-D-alanine + di-trans,poly-cis-Undecaprenyl phosphate <=> UMP + Undecaprenyl-diphospho-N-acetylmuramoyl-L-alanyl-D-glutamyl-meso-2,6-diaminopimeloyl-D-alanyl-D-alanine (R05630, EC 2.7.8.13). Catalysed by phospho-N-acetylmuramoyl-pentapeptide-transferase: mraY.
* Undecaprenyl-diphospho-N-acetylmuramoyl-L-alanyl-D-glutamyl-meso-2,6-diaminopimeloyl-D-alanyl-D-alanine => Undecaprenyl-diphospho-N-acetylmuramoyl-(N-acetylglucosamine)-L-alanyl-D-glutamyl-meso-2,6-diaminopimeloyl-D-alanyl-D-alanine. Undecaprenyl-diphospho-N-acetylmuramoyl-L-alanyl-D-glutamyl-meso-2,6-diaminopimeloyl-D-alanyl-D-alanine + UDP-N-acetyl-alpha-D-glucosamine <=> Undecaprenyl-diphospho-N-acetylmuramoyl-(N-acetylglucosamine)-L-alanyl-D-glutamyl-meso-2,6-diaminopimeloyl-D-alanyl-D-alanine + UDP (R05032, EC 2.4.1.227). Catalysed by UDP-N-acetylglucosamine--N-acetylmuramyl-(pentapeptide) pyrophosphoryl-undecaprenol N-acetylglucosamine transferase: murG.
* UDP-N-acetyl-3-(1-carboxyvinyl)-D-glucosamine => UDP-N-acetylmuramate. UDP-N-acetylmuramate + NADP+ <=> UDP-N-acetyl-3-(1-carboxyvinyl)-D-glucosamine + NADPH + H+ (R03192, EC 1.3.1.98). Catalysed by UDP-N-acetylmuramate dehydrogenase: murB.
* di-trans,poly-cis-Undecaprenol => di-trans,poly-cis-Undecaprenyl phosphate. ATP + di-trans,poly-cis-Undecaprenol <=> ADP + di-trans,poly-cis-Undecaprenyl phosphate (R05626, EC 2.7.1.66). Catalysed by undecaprenol kinase: M2919_01175.

Other genes on the map:
* M2919_01875: PBP1A family penicillin-binding protein [K05366; EC 2.4.99.28, 3.4.16.4]
* M2919_06460: D-alanyl-D-alanine carboxypeptidase [K07258; EC 3.4.16.4]
* M2919_07080: serine hydrolase [K07258; EC 3.4.16.4]
* M2919_00470: M15 family metallopeptidase [K07260; EC 3.4.17.14]
* M2919_10010: penicillin-binding transpeptidase domain-containing protein [K18149]

This pathway is Peptidoglycan biosynthesis - Vagococcus lutrae.
KEGG pathway vlu00550
Class: Metabolism > Glycan biosynthesis and metabolism
